Path2Models BMID000000140310: Naphthalene degradation
Organism: Herpetosiphon aurantiacus (strain ATCC 23779 / DSM 785)
2 reactions and 1 gene.
The model assigns no subsystems; reactions are grouped by the KEGG pathway of their KEGG reaction, so a group may be only a fragment of its pathway. Arrows are two-way because the pipeline did not curate directions.

- H(+) + NADH(2-) + 1-naphthaldehyde ⇌ (1-naphthyl)methanol + NAD(+) in the intracellular. 1-hydroxymethylnaphthalene:NAD+ oxidoreductase (EC 1.1.1.1), encoded by Haur_4348.
- H(+) + NADH(2-) + 2-naphthaldehyde ⇌ (2-naphthyl)methanol + NAD(+) in the intracellular. (2-naphthyl)methanol:NAD+ oxidoreductase (EC 1.1.1.1, 1.1.1.90), encoded by Haur_4348.